# FKBP7
Organism: Homo sapiens
Evidence: text mining, prediction, high-throughput screens or automatic expansion of pathway diagrams; not curated as such by hand
Identifier: Q9Y680
Protein name: Peptidyl-prolyl cis-trans isomerase FKBP7

Text-mined or predicted regulation:
1. Transcription factors without a cited paper, each regulates transcription of FKBP7: CEBPA, CTCF, ETS1, HNF4A, TFAP2C [PAZAR, DoRothEA confidence D]